Organism: Flavobacterium weaverense. Proteins placed by automatic annotation (unreviewed entries).

Sub-pathway: XMP from IMP
Step 1 of 1: IMP dehydrogenase (EC 1.1.1.205). Genes: guaB (BC961_2007, A0A3L9ZYQ7)
  IMP + NAD(+) + H2O = XMP + NADH + H(+) [RHEA:11708]

Pathway: XMP biosynthesis via de novo pathway (purine metabolism) in Flavobacterium weaverense.
